Clusters of the STRING functional association network
Organism: Klebsiella ornithinolytica
Each line gives the genes, then the name.

AJF71408.1, AJF73703.1, AJF75335.1, AJF73778.1, AJF73780.1, AJF73782.1, AJF73783.1, AJF73784.1, AJF73785.1, AJF73786.1, AJF73788.1, AJF73796.1, clpV1, hcpA_2, AJF73799.1, AJF73800.1, AJF73801.1, AJF73802.1, AJF73803.1, AJF74905.1, hcpA_1 -> Secretion, and Type VI secretion system effector, Hcp
AJF73778.1, AJF73782.1, AJF73783.1, AJF73784.1, AJF73785.1, AJF73786.1, AJF73788.1, AJF73796.1, clpV1, hcpA_2, AJF73800.1, AJF73801.1, AJF73802.1, AJF73803.1, AJF74905.1 -> Secretion
AJF73782.1, AJF73783.1, AJF73784.1, AJF73785.1, AJF73786.1 -> ImpA, N-terminal, type VI secretion system, and Secretion
hcpA_2, AJF73800.1, AJF73801.1, AJF73802.1, AJF73803.1 -> Secretion
mutM, mutT, xthA, nth, alkA, nfo, AJF74190.1, yojI_2, alkB, ada, ung, mug -> Base excision repair, and Divalent cation transporter
xthA, nth, nfo, ung, mug -> Uracil-DNA glycosylase-like, and DNA glycosylase
AJF75199.1, AJF75322.1, AJF73554.1, AJF73555.1, AJF73556.1, AJF73557.1, arsC_3, arsB_3, AJF73560.1, azr_1, AJF74063.1, yhhT, yggG_2, yfgD -> Mixed, incl. Response to arsenic-containing substance, and Protein homooligomerization
AJF75322.1, AJF73554.1, AJF73555.1, AJF73556.1, AJF73557.1 -> Mixed, incl. DinI-like family, and Endonuclease activity
AJF75199.1, AJF74063.1, yhhT, yggG_2, yfgD -> Mixed, incl. Arsenate reductase-like, and Peptidase M48
yaaH, uspG_3, rnk, AJF72358.1, AJF72359.1, rlmF, rarA, ymdB, AJF75255.1, uspG_2, AJF75314.1, ogt_1, fnr, uspE, AJF75066.1, AJF75067.1, yhbU_1, AJF75069.1, limB_1 -> Mixed, incl. UspA, and Peptidase family U32
yaaH, uspG_3, rnk, uspG_2, AJF75314.1, ogt_1, fnr, uspE, AJF75066.1, AJF75067.1, yhbU_1, AJF75069.1, limB_1 -> Mixed, incl. UspA, and Peptidase family U32
uspG_2, AJF75314.1, ogt_1, fnr, uspE -> UspA, and DNA dealkylation
AJF75066.1, AJF75067.1, yhbU_1, AJF75069.1, limB_1 -> Peptidase family U32, and SCP2 sterol-binding domain
AJF72358.1, AJF72359.1, rlmF, rarA, ymdB, AJF75255.1 -> Mixed, incl. Macro domain-like, and rRNA (adenine-N6-)-methyltransferase activity
yhjX, oxyR_4, cidA, yohK_2, dpiA, citA_2, cimH_3, AJF71653.1, AJF73055.1, AJF73056.1, AJF73057.1, AJF73058.1, AJF73059.1, citE, AJF73061.1, AJF75283.1, AJF73062.1, AJF73063.1, AJF73065.1, dcuS, dcuR_2, cimH_2, AJF73901.1, AJF74116.1, yehT, yehU, yohJ, yohK_1, ypdA_1, mrkE -> Mixed, incl. Cell death, and Transcriptional regulator
dpiA, citA_2, cimH_3, AJF71653.1, AJF73055.1, AJF73056.1, AJF73057.1, AJF73058.1, AJF73059.1, citE, AJF73061.1, AJF75283.1, AJF73062.1, AJF73063.1, AJF73065.1, dcuS, dcuR_2, cimH_2, AJF73901.1 -> Mixed, incl. Transcriptional regulator , and Citrate metabolic process
AJF71653.1, AJF73055.1, AJF73056.1, AJF73057.1, AJF73058.1, AJF73059.1, citE, AJF73061.1, AJF75283.1, AJF73062.1, AJF73063.1, AJF73065.1 -> Mixed, incl. acetyl-CoA metabolic process, and Holo-citrate lyase synthase activity
AJF73058.1, AJF73059.1, citE, AJF73061.1, AJF75283.1, AJF73062.1 -> acetyl-CoA metabolic process, and Holo-citrate lyase synthase activity
dpiA, citA_2, cimH_3, dcuS, dcuR_2, cimH_2, AJF73901.1 -> Transcriptional regulator , and Citrate utilization
alkA, AJF74190.1, yojI_2, alkB, ada -> Mixed, incl. Divalent cation transporter, and Metal binding domain of Ada
yhjX, oxyR_4, cidA, yohK_2, AJF74116.1, yehT, yehU, yohJ, yohK_1, ypdA_1, mrkE -> Mixed, incl. Cell death, and Histidine kinase
yhjX, AJF74116.1, yehT, yehU, ypdA_1, mrkE -> Histidine kinase, and LytTr DNA-binding domain
oxyR_4, cidA, yohK_2, yohJ, yohK_1 -> Cell death
fic_1, AJF70650.1, AJF70764.1, qorA, AJF71253.1, AJF71304.1, qorB, kefF_3, dkgB, psiF, iolS_4, iolS_3, AJF72304.1, dps, iolS_2, yccJ, wrbA, AJF72603.1, AJF72743.1, AJF72760.1, AJF72761.1, mipA_2, AJF72763.1, ybhI, ppsC, yusO_2, yfkM, ycaC_1, sra, osmC, AJF73112.1, AJF73113.1, AJF73114.1, AJF73116.1, AJF73243.1, AJF73286.1, AJF73378.1, AJF73593.1, AJF73594.1, AJF73595.1, AJF73596.1, AJF73697.1, yegP, AJF73727.1, AJF73728.1, AJF73839.1, nudL, dsrB, AJF73951.1, yghZ_2, AJF74311.1, fic_3, ygdQ, tas, AJF74923.1, dkgA, yhcM_1 -> Mixed, incl. Aldo/keto reductase family, and Ubiquinone and other terpenoid-quinone biosynthesis
fic_1, AJF70650.1, AJF70764.1, AJF71304.1, qorB, kefF_3, dkgB, psiF, iolS_4, iolS_3, AJF72304.1, dps, iolS_2, yccJ, wrbA, AJF72603.1, AJF72743.1, AJF72760.1, AJF72761.1, mipA_2, AJF72763.1, ybhI, yfkM, ycaC_1, sra, osmC, AJF73593.1, AJF73594.1, AJF73595.1, AJF73596.1, AJF73697.1, yegP, AJF73727.1, AJF73728.1, AJF73839.1, dsrB, AJF73951.1, fic_3, ygdQ, tas, AJF74923.1, dkgA -> Mixed, incl. Aldo/keto reductase family, and Ubiquinone and other terpenoid-quinone biosynthesis
fic_1, AJF70650.1, AJF70764.1, AJF71304.1, qorB, kefF_3, dkgB, psiF, iolS_4, iolS_3, dps, iolS_2, yccJ, wrbA, AJF72603.1, AJF72743.1, AJF72760.1, AJF72761.1, mipA_2, AJF72763.1, ybhI, ycaC_1, sra, osmC, AJF73697.1, yegP, AJF73727.1, AJF73728.1, AJF73839.1, dsrB, AJF73951.1, fic_3, ygdQ, tas, AJF74923.1, dkgA -> Mixed, incl. Aldo/keto reductase family, and NADPH-dependent FMN reductase
AJF70764.1, AJF71304.1, qorB, kefF_3, dkgB, psiF, iolS_4, iolS_3, dps, iolS_2, yccJ, wrbA, AJF72603.1, AJF72743.1, AJF72760.1, AJF72761.1, mipA_2, AJF72763.1, ybhI, ycaC_1, sra, osmC, AJF73697.1, yegP, AJF73727.1, AJF73728.1, AJF73839.1, ygdQ, tas, AJF74923.1, dkgA -> Mixed, incl. Aldo/keto reductase family, and NADPH-dependent FMN reductase
AJF70764.1, AJF71304.1, qorB, kefF_3, psiF, dps, yccJ, wrbA, AJF72603.1, AJF72743.1, AJF72760.1, AJF72761.1, ycaC_1, sra, osmC, AJF73697.1, yegP, AJF73727.1, AJF73728.1, AJF73839.1, AJF74923.1 -> Mostly uncharacterized, incl. NADPH-dependent FMN reductase, and OsmC/Ohr family
AJF70764.1, psiF, dps, AJF72603.1, AJF72743.1, AJF72760.1, AJF72761.1, ycaC_1, sra, osmC, AJF73697.1, yegP, AJF73727.1, AJF73728.1, AJF73839.1, AJF74923.1 -> Mostly uncharacterized, incl. OsmC/Ohr family, and Oxidoreductase activity, acting on metal ions
AJF72743.1, AJF72760.1, AJF72761.1, AJF73727.1, AJF73728.1, AJF73839.1 -> Mixed, incl. Phosphotransferase enzyme family, and Endoribonuclease activity
AJF70764.1, dps, AJF72603.1, ycaC_1, sra, osmC -> Mixed, incl. OsmC/Ohr family, and Oxidoreductase activity, acting on metal ions
AJF71304.1, qorB, kefF_3, yccJ, wrbA -> Regulation of metal ion transport, and NmrA-like family
dkgB, iolS_4, iolS_3, iolS_2, mipA_2, AJF72763.1, ybhI, ygdQ, tas, dkgA -> Aldo/keto reductase family, and MltA-interacting MipA
dkgB, iolS_4, iolS_3, iolS_2, dkgA -> Aldo/keto reductase family
fic_1, AJF70650.1, dsrB, AJF73951.1, fic_3 -> Fic/DOC family, and Cellular response to acidic pH
AJF70530.1, rimN, birA, pcnB, gluQ, dksA, sfsA, ligT, AJF71784.1, tilS, yeaZ, tadA, AJF74897.1, trmB, mutY, yggX, mltC, nupG, gcp -> Mixed, incl. tRNA threonylcarbamoyladenosine modification, and tRNA modification
AJF72304.1, yfkM, AJF73593.1, AJF73594.1, AJF73595.1, AJF73596.1 -> Mixed, incl. Stress-induced bacterial acidophilic repeat motif, and DJ-1/PfpI family
gluQ, dksA, sfsA, ligT, AJF74897.1, trmB, mutY, yggX, mltC, nupG -> Mixed, incl. Nucleoside:H+ symporter, and Methyltransferase complex
qorA, AJF71253.1, ppsC, yusO_2, AJF73112.1, AJF73113.1, AJF73114.1, AJF73116.1, AJF73243.1, AJF73286.1, AJF73378.1, nudL, yghZ_2, AJF74311.1, yhcM_1 -> Mixed, incl. AFG1-like ATPase, and Zinc-binding dehydrogenase
qorA, ppsC, yusO_2, AJF73243.1, nudL, yhcM_1 -> Mixed, incl. Zinc-binding dehydrogenase, and AFG1-like ATPase
